A KEGG organism pathway
Organism: Paenibacillus terrae (Prokaryotes > Bacteria > Bacilli > Paenibacillus)
Derived from the reference map by orthology, which does not show that the pathway is active here.

## Reactions
- 1-Pyrroline-4-hydroxy-2-carboxylate => 2,5-Dioxopentanoate. 1-Pyrroline-4-hydroxy-2-carboxylate + H2O <=> 2,5-Dioxopentanoate + Ammonia (R02280, EC 3.5.4.22). Catalysed by 1-pyrroline-4-hydroxy-2-carboxylate deaminase: HPL003_12945.
- L-Alanine <=> D-Alanine (R00401, EC 5.1.1.1). Catalysed by alanine racemase: HPL003_14460.
- D-Alanine => D-Alanyl-D-alanine. ATP + 2 D-Alanine <=> ADP + Orthophosphate + D-Alanyl-D-alanine (R01150, EC 6.3.2.4). Catalysed by D-alanine-D-alanine ligase: HPL003_11550.
- L-Aspartate <=> D-Aspartate (R00491, EC 5.1.1.13). Catalysed by aspartate racemase: HPL003_21455.
- D-Glutamine => D-Glutamate. D-Glutamine + H2O <=> D-Glutamate + Ammonia (R01579, EC 3.5.1.2). Catalysed by glutaminase: HPL003_20815; phosphoribosylformylglycinamidine synthase subunit PurQ / glutaminase: HPL003_11780.
- D-Glutamate => UDP-N-acetylmuramoyl-L-alanyl-D-glutamate. ATP + UDP-N-acetylmuramoyl-L-alanine + D-Glutamate <=> ADP + Orthophosphate + UDP-N-acetylmuramoyl-L-alanyl-D-glutamate (R02783, EC 6.3.2.9). Catalysed by UDP-N-acetylmuramoylalanine--D-glutamate ligase: HPL003_25195.
- L-Glutamate <=> D-Glutamate (R00260, EC 5.1.1.3). Catalysed by glutamate racemase: HPL003_16815, HPL003_19040, HPL003_01915.
- L-Proline <=> D-Proline (R01255, EC 5.1.1.4). Catalysed by proline racemase: HPL003_12940.
- LL-2,6-Diaminoheptanedioate <=> meso-2,6-Diaminoheptanedioate (R02735, EC 5.1.1.7). Catalysed by diaminopimelate epimerase: HPL003_24500.
- meso-2,6-Diaminoheptanedioate => L-Lysine. meso-2,6-Diaminoheptanedioate <=> L-Lysine + CO2 (R00451, EC 4.1.1.20). Catalysed by diaminopimelate decarboxylase: HPL003_00785, HPL003_23705.

This pathway is D-Amino acid metabolism - Paenibacillus terrae.
KEGG pathway pta00470
Class: Metabolism > Metabolism of other amino acids
